fwgem Scytosiphon promiscuus MALE: docosahexaenoate biosynthesis III (6-desaturase, mammals)
Organism: Scytosiphon promiscuus
10 reactions and 20 genes.

1. RXN-13443
   (5Z,8Z,11Z,14Z,17Z)-3-oxodocosapentaenoyl-CoA + NAD(P)H + H+ → (3R,5Z,8Z,11Z,14Z,17Z)-3-hydroxydocosapentaenoyl-CoA + NAD(P)+  (cytosol)
   Genes: S_promiscuus_M_contig5_14666_1

2. RXN-13444
   (3R,5Z,8Z,11Z,14Z,17Z)-3-hydroxydocosapentaenoyl-CoA → (2E,7Z,10Z,13Z,16Z,19Z)-docosahexaenoyl-CoA + H2O  (cytosol)
   Genes: (S_promiscuus_M_contig38_11619_1) or (S_promiscuus_M_contig9_18890_1)

3. RXN-13445
   (2E,7Z,10Z,13Z,16Z,19Z)-docosahexaenoyl-CoA + a reduced two electron carrier → (7Z,10Z,13Z,16Z,19Z)-docosapentaenoyl-CoA + an oxidized electron carrier  (cytosol)
   Genes: (S_promiscuus_M_contig49_14238_1) or (S_promiscuus_M_contig8_17863_1) or (S_promiscuus_M_contig3_9347_1)

4. RXN-16129
   (9Z,12Z,15Z,18Z,21Z)-3-oxotetracosapentaenoyl-CoA + NADPH + H+ → (3R,9Z,12Z,15Z,18Z,21Z)-3-hydroxytetracosapentaenoyl-CoA + NADP+  (cytosol)
   Genes: S_promiscuus_M_contig5_14666_1

5. RXN-16130
   (3R,9Z,12Z,15Z,18Z,21Z)-3-hydroxytetracosapentaenoyl-CoA → (2E,9Z,12Z,15Z,18Z,21Z)-tetracosahexaenoyl-CoA + H2O  (cytosol)
   Genes: (S_promiscuus_M_contig9_18890_1) or (S_promiscuus_M_contig38_11619_1)

6. RXN-16131
   (2E,9Z,12Z,15Z,18Z,21Z)-tetracosahexaenoyl-CoA + NADPH + H+ → (9Z,12Z,15Z,18Z,21Z)-tetracosapentaenoyl-CoA + NADP+  (cytosol)
   Genes: (S_promiscuus_M_contig49_14238_1) or (S_promiscuus_M_contig8_17863_1) or (S_promiscuus_M_contig3_9347_1)

7. RXN-16132
   (9Z,12Z,15Z,18Z,21Z)-tetracosapentaenoyl-CoA + dioxygen + 2 a ferrocytochrome b5 + 2 H+ → (6Z,9Z,12Z,15Z,18Z,21Z)-tetracosahexaenoyl-CoA + 2 H2O + 2 a ferricytochrome b5  (cytosol)
   Genes: S_promiscuus_M_contig37_11424_1

8. acyl-CoA oxidase
   (6Z,9Z,12Z,15Z,18Z,21Z)-tetracosahexaenoyl-CoA + dioxygen → (2E,6Z,9Z,12Z,15Z,18Z,21Z)-tetracosaheptaenoyl-CoA + hydrogen peroxide  (cytosol)
   Genes: (S_promiscuus_M_contig1_431_1) or (S_promiscuus_M_contig14_2845_1) or (S_promiscuus_M_contig14_2853_1)

9. RXN-16135
   (2E,6Z,9Z,12Z,15Z,18Z,21Z)-tetracosaheptaenoyl-CoA + H2O → (3S,6Z,9Z,12Z,15Z,18Z,21Z)-3-hydroxytetracosahexaenoyl-CoA  (cytosol)
   Genes: (S_promiscuus_M_contig23_6724_1) or (S_promiscuus_M_contig2_5009_1) or (S_promiscuus_M_contig21_6197_1) or (S_promiscuus_M_contig33_10474_1) or (S_promiscuus_M_contig1_580_1) or (S_promiscuus_M_contig22_6404_1) or (S_promiscuus_M_contig13_2190_1) or (S_promiscuus_M_contig8_18341_1) or (S_promiscuus_M_contig6_16309_1)

10. rxn07727
   (6Z,9Z,12Z,15Z,18Z,21Z)-3-oxotetracosahexaenoyl-CoA + coenzyme A → (4Z,7Z,10Z,13Z,16Z,19Z)-docosahexaenoyl-CoA + acetyl-CoA  (cytosol)
   Genes: (S_promiscuus_M_contig44_13460_1) or (S_promiscuus_M_contig33_10474_1) or (S_promiscuus_M_contig21_6197_1) or (S_promiscuus_M_contig14_2845_1)

Genes: S_promiscuus_M_contig5_14666_1, S_promiscuus_M_contig38_11619_1, S_promiscuus_M_contig9_18890_1, S_promiscuus_M_contig49_14238_1, S_promiscuus_M_contig8_17863_1, S_promiscuus_M_contig3_9347_1, S_promiscuus_M_contig37_11424_1, S_promiscuus_M_contig1_431_1, S_promiscuus_M_contig14_2845_1, S_promiscuus_M_contig14_2853_1, S_promiscuus_M_contig23_6724_1, S_promiscuus_M_contig2_5009_1, S_promiscuus_M_contig21_6197_1, S_promiscuus_M_contig33_10474_1, S_promiscuus_M_contig1_580_1, S_promiscuus_M_contig22_6404_1, S_promiscuus_M_contig13_2190_1, S_promiscuus_M_contig8_18341_1, S_promiscuus_M_contig6_16309_1, S_promiscuus_M_contig44_13460_1